One subsystem of 16bestgem Pythium ultimum, a genome-scale metabolic model of Globisporangium ultimum: 7 reactions and 39 genes.

1. Phytoceramidase
   a very-long-chain (2'R)-2'-hydroxy-phytoceramide + H2O => a phytosphingosine + a very-long-chain (2R)-2-hydroxy fatty acid  (cytosol)
   Genes: (PYU1_T010866) or (PYU1_T009166 and PYU1_T004936 and PYU1_T004935 and PYU1_T009169 and PYU1_T009162 and PYU1_T015217) or (PYU1_T003973)

2. RXN-13733
   a dihydroceramide + H2O <=> sphinganine + a carboxylate  (cytosol)
   Genes: (PYU1_T010866) or (PYU1_T009166 and PYU1_T004936 and PYU1_T004935 and PYU1_T009169 and PYU1_T009162 and PYU1_T015217) or (PYU1_T003973)

3. ATP:sphinganine 1-phosphotransferase
   sphinganine + ATP => H+ + sphinganine 1-phosphate + ADP  (cytosol)
   Genes: (PYU1_T008300) or (PYU1_T008305 and PYU1_T008304) or (PYU1_T008299) or (PYU1_T008299 and PYU1_T008305 and PYU1_T008304)

4. Sphinganine-1-phosphate pamlmitaldehyde-lyase
   sphinganine 1-phosphate => hexadecanal + O-phosphoethanolamine  (cytosol)
   Genes: PYU1_T004051

5. Palmitate:CoA ligase (AMP-forming)
   palmitate + CoA + ATP => palmitoyl-CoA + diphosphate + AMP  (cytosol)
   Genes: (PYU1_T013087) or (PYU1_T008626) or (PYU1_T008755) or (PYU1_T000067 and PYU1_T003221) or (PYU1_T008123) or (PYU1_T005908) or (PYU1_T014497) or (PYU1_T003221) or (PYU1_T010975) or (PYU1_T000067) or (PYU1_T014494 and PYU1_T014500 and PYU1_T014491 and PYU1_T014493) or (PYU1_T014494 and PYU1_T014493 and PYU1_T014497 and PYU1_T014500 and PYU1_T014491) or (PYU1_T009179) or (PYU1_T005908 and PYU1_T000067 and PYU1_T003221) or (PYU1_T006149 and PYU1_T014336 and PYU1_T005935 and PYU1_T006147 and PYU1_T013067 and PYU1_T006145 and PYU1_T006150 and PYU1_T006148) or (PYU1_T009084) or (PYU1_T009060) or (PYU1_T006185) or (PYU1_T006184)

6. PHS kinase
   ATP + phytosphingosine => H+ + phytosphingosine (C18) 1-phosphate + ADP  (cytosol)
   Genes: (PYU1_T008299 and PYU1_T008305 and PYU1_T008304) or (PYU1_T008300) or (PYU1_T008305 and PYU1_T008304) or (PYU1_T008299)

7. RXN-13729
   phytosphingosine (C18) 1-phosphate => (R)-2-hydroxyhexadecanal + O-phosphoethanolamine  (cytosol)
   Genes: PYU1_T004051

Subsystem: ceramide and sphingolipid recycling and degradation (yeast)